Organism: Friedmanniomyces simplex. Proteins placed by automatic annotation (unreviewed entries).

Sub-pathway: (R)-pantoate from 3-methyl-2-oxobutanoate
Step 1 of 2: 3-methyl-2-oxobutanoate hydroxymethyltransferase (EC 2.1.2.11). Genes: B0A55_11334 (A0A4U0WF20), B0A55_03358 (A0A4U0XWV0)
  (6R)-5,10-methylene-5,6,7,8-tetrahydrofolate + 3-methyl-2-oxobutanoate + H2O = 2-dehydropantoate + (6S)-5,6,7,8-tetrahydrofolate [RHEA:11824]

Sub-pathway: (R)-pantothenate from (R)-pantoate and beta-alanine
Step 1 of 1: pantoate--beta-alanine ligase (AMP-forming) (EC 6.3.2.1). Genes: B0A55_09118 (A0A4U0WR84)
  (R)-pantoate + beta-alanine + ATP = (R)-pantothenate + AMP + diphosphate + H(+) [RHEA:10912]

Pathway: (R)-pantothenate biosynthesis (cofactor biosynthesis) in Friedmanniomyces simplex.
